Organism: Lynx pardinus. Proteins placed by automatic annotation (unreviewed entries).

Member: tetrahydrofolate synthase (EC 6.3.2.17). Genes: LYPA_23C022282 (A0A485PFY6)
  (6S)-5,6,7,8-tetrahydrofolyl-(gamma-L-Glu)(n) + L-glutamate + ATP = (6S)-5,6,7,8-tetrahydrofolyl-(gamma-L-Glu)(n+1) + ADP + phosphate + H(+) [RHEA:10580]

Pathway: tetrahydrofolylpolyglutamate biosynthesis (cofactor biosynthesis) in Lynx pardinus.
